Pathway: Aminobenzoate degradation - Actinokineospora auranticolor
KEGG pathway aaur00627
Organism: Actinokineospora auranticolor (Prokaryotes > Bacteria > Actinomycetota > Actinokineospora)
Genes are placed on KEGG's reference pathway by orthology. The organism may not use every step.
Only part of this genome's gene assignments is listed here.
Class: Metabolism > Xenobiotics biodegradation and metabolism

Reactions:
Benzoyl phosphate => Benzoate. Benzoyl phosphate + H2O <=> Benzoate + Orthophosphate (R01421, EC 3.6.1.7). Catalysed by acylphosphatase: V5P93_001771.
Crotonoyl-CoA => (S)-3-Hydroxybutanoyl-CoA. (S)-3-Hydroxybutanoyl-CoA <=> Crotonoyl-CoA + H2O (R03026, EC 4.2.1.17). Catalysed by enoyl-CoA hydratase: V5P93_001639.
Benzonitrile => Benzoate. Benzonitrile + 2 H2O <=> Benzoate + Ammonia (R05591, EC 3.5.5.1). Catalysed by nitrilase: V5P93_004269.
Benzamide => Benzoate. Benzamide + H2O <=> Benzoate + Ammonia (R05590, EC 3.5.1.4). Catalysed by amidase: V5P93_003868.
